# Monobactam biosynthesis - Thermophilibacter immobilis
KEGG pathway tio00261
Organism: Thermophilibacter immobilis (Prokaryotes > Bacteria > Actinomycetota > Thermophilibacter)
The steps and any description are KEGG's general ones. This genome's genes are matched to them by orthology.
Only part of this genome's gene assignments is listed here.
Class: Metabolism > Biosynthesis of other secondary metabolites

Monobactams are beta-lactam antibiotics containing a monocyclic beta-lactam nucleus, which is structurally different from penicillin and cephalosporin core structures with another fused ring. This diagram shows biosynthesis of nocardicin A, a naturally occurring monobactam, via the pentapeptide formed by condensation of L-4-hydroxyphenylglycine (L-pHPG), L-arginine and L-serine. Other naturally occurring monobactams are also shown but the biosynthetic pathway is not yet fully characterized. Sulfazecin and other 3-aminomonobactamic acid derivatives are derived from serine or threonine, and tabtoxinine-beta-lactam is a phytotoxin. Aztreonam, a synthetic monobactam originally isolated as SQ 26,180 from Chromobacterium violaceum, is the first clinically used monobactam.

## Reactions
  L-Aspartate => 4-Phospho-L-aspartate. ATP + L-Aspartate <=> ADP + 4-Phospho-L-aspartate (R00480, EC 2.7.2.4). Catalysed by aspartate kinase: INP52_05990.
  Pyruvate + L-Aspartate 4-semialdehyde => (2S,4S)-4-Hydroxy-2,3,4,5-tetrahydrodipicolinate. L-Aspartate 4-semialdehyde + Pyruvate <=> (2S,4S)-4-Hydroxy-2,3,4,5-tetrahydrodipicolinate + H2O (R10147, EC 4.3.3.7). Catalysed by 4-hydroxy-tetrahydrodipicolinate synthase: INP52_00780, dapA (INP52_01955), INP52_03800, INP52_09175.
  (2S,4S)-4-Hydroxy-2,3,4,5-tetrahydrodipicolinate => 2,3,4,5-Tetrahydrodipicolinate. 2,3,4,5-Tetrahydrodipicolinate + NAD+ + H2O <=> (2S,4S)-4-Hydroxy-2,3,4,5-tetrahydrodipicolinate + NADH + H+ (R04198, EC 1.17.1.8). Catalysed by 4-hydroxy-tetrahydrodipicolinate reductase: dapB (INP52_03805).
  (2S,4S)-4-Hydroxy-2,3,4,5-tetrahydrodipicolinate => 2,3,4,5-Tetrahydrodipicolinate. 2,3,4,5-Tetrahydrodipicolinate + NADP+ + H2O <=> (2S,4S)-4-Hydroxy-2,3,4,5-tetrahydrodipicolinate + NADPH + H+ (R04199, EC 1.17.1.8). Catalysed by 4-hydroxy-tetrahydrodipicolinate reductase: dapB.

## Other genes on the map
  INP52_05985: aspartate-semialdehyde dehydrogenase [K00133; EC 1.2.1.11]
